MapMan bin: RNA biosynthesis > RNA polymerase II-dependent transcription > transcription elongation > PAF1C transcription initiation and elongation complex > component VIP3/SKI8
Species: Erigeron canadensis
Database: MapMan bin assignment (PLAZA 5.0)
Identifier: 15.3.5.1.6
Parent bin: RNA biosynthesis > RNA polymerase II-dependent transcription > transcription elongation > PAF1C transcription initiation and elongation complex

Genes assigned to this bin (1):
- ECA240G1097
